Organism: Anthoceros agrestis
Source: MapMan bin assignment (PLAZA 5.0)

Genes assigned to this bin (4):
AagrBONN_evm.TU.Sc2ySwM_362.1957, AagrBONN_evm.TU.Sc2ySwM_228.958, AagrBONN_evm.TU.Sc2ySwM_344.3805, AagrBONN_evm.TU.Sc2ySwM_228.2628

MapMan bin: Solute transport > channels > chloride anion channel (VCCN)
Identifier: 24.3.8
Parent bin: Solute transport > channels
